DNA replication in Dickeya chrysanthemi Ech1591

Class: Genetic information processing. Proteins placed by automatic annotation (unreviewed entries).

Member: ribonucleoside-diphosphate reductase (EC 1.17.4.1). Genes: Dd1591_1011 (C6CNG2), Dd1591_1012 (C6CNG3), Dd1591_3021 (C6CQP9)
  a 2'-deoxyribonucleoside 5'-diphosphate + [thioredoxin]-disulfide + H2O = a ribonucleoside 5'-diphosphate + [thioredoxin]-dithiol [RHEA:23252]
Other members. Genes: Dd1591_3022 (C6CQQ0)
